Organism: Lupinus albus
Source: MapMan bin assignment (PLAZA 5.0)

Genes assigned to this bin (2):
- Lalb_Chr08g0233241
- Lalb_Chr23g0275991

MapMan bin: Photosynthesis > photophosphorylation > photosystem I > PS-I complex > component PsaK
Identifier: 1.1.4.2.11
Parent bin: Photosynthesis > photophosphorylation > photosystem I > PS-I complex
